Organism: Pisum sativum
Source: MapMan bin assignment (PLAZA 5.0)

Genes assigned to this bin (2):
- Psat3g194000
- Psat7g028480

MapMan bin: Carbohydrate metabolism > oxidative pentose phosphate pathway > oxidative phase > 6-phosphogluconate dehydrogenase
Identifier: 3.9.1.3
Parent bin: Carbohydrate metabolism > oxidative pentose phosphate pathway > oxidative phase
